KBase model GCF_000725425.1: Lysine biosynthesis
Organism: Palaeococcus pacificus DY20341
5 reactions.
The model file names no subsystems; reactions are grouped by the subsystem or pathway that their identifiers have in BiGG, VMH, KEGG or MetaCyc, so a group may be only a fragment of its pathway.

1. rxn03012 (rxn03012_c0), EC 3.5.99.-
   L-2-Amino-6-oxopimelate -> H2O + H+ + tetrahydrodipicolinate  (cytosol)
   KEGG R04336

2. 2,3,4,5-Tetrahydrodipicolinate:NADP+ oxidoreductase (rxn02929_c0), EC 1.3.1.26
   NADPH + H+ + Dihydrodipicolinate -> NADP + tetrahydrodipicolinate  (cytosol)
   KEGG R04199

3. UDP-N-acetylmuramoyl-L-alanyl-D-glutamate:(L)-meso-2,6-diaminoheptanedioate gamma-ligase (ADP-forming) (rxn02011_c0), EC 6.3.2.13
   ATP + meso-2,6-Diaminopimelate + UDP-N-acetylmuramoyl-L-alanyl-D-glutamate -> ADP + Phosphate + H+ + UDP-N-acetylmuramoyl-L-alanyl-D-gamma-glutamyl-meso-2-6-diaminopimelate  (cytosol)
   KEGG R02788

4. UDP-N-acetylmuramoyl-L-alanyl-D-glutamyl-meso-2,6-diaminoheptanedioate:D-alanyl-D-alanine ligase(ADP-forming) (rxn03164_c0), EC 6.3.2.10, 6.3.2.15
   ATP + Ala-Ala + UDP-N-acetylmuramoyl-L-alanyl-D-gamma-glutamyl-meso-2-6-diaminopimelate -> ADP + Phosphate + H+ + UDP-N-acetylmuramoyl-L-alanyl-D-glutamyl-6-carboxy-L-lysyl-D-alanyl- D-alanine  (cytosol)
   KEGG R04617

5. meso-2,6-diaminoheptanedioate carboxy-lyase (L-lysine-forming) (rxn00313_c0), EC 4.1.1.20
   H+ + meso-2,6-Diaminopimelate -> CO2 + L-Lysine  (cytosol)
   KEGG R00451